L-histidine degradation into L-glutamate in Micromonospora citrea

Class: Amino-acid degradation. Proteins placed by automatic annotation (unreviewed entries).

Sub-pathway: N-formimidoyl-L-glutamate from L-histidine
Step 1 of 3: histidine ammonia-lyase (EC 4.3.1.3). Genes: GA0070606_2050 (A0A1C6UG29)
  L-histidine = trans-urocanate + NH4(+) [RHEA:21232]
Step 2 of 3: urocanate hydratase (EC 4.2.1.49). Genes: hutU (GA0070606_2046, A0A1C6UFV2)
  4-imidazolone-5-propanoate = trans-urocanate + H2O [RHEA:13101]
Step 3 of 3: imidazolonepropionase (EC 3.5.2.7). Genes: hutI (GA0070606_2049, A0A1C6UGG6)
  4-imidazolone-5-propanoate + H2O = N-formimidoyl-L-glutamate [RHEA:23660]
